AGORA2 Cellulomonas timonensis DSM 100699: genome-scale metabolic model of Cellulomonas timonensis DSM 100699 (version 2.01)
AGORA2 reconstructs the metabolism of human-associated microbes: drafts from KBase/ModelSEED refined with the DEMETER pipeline (Heinken et al. 2023, PMID 36658342).

The model has 1235 reactions, 1078 metabolites and 960 genes. Metabolites by compartment: cytosol 948, extracellular space 130.

Subsystems (reactions, genes):
- Transport, extracellular: 143, 182
- Exchange/demand reaction: 139, 103
- Fatty acid synthesis: 120, 20
- Glycerophospholipid metabolism: 90, 17
- Nucleotide interconversion: 66, 54
- Cell wall biosynthesis: 39, 23
- Glycolysis/gluconeogenesis: 32, 26
- Valine, leucine, and isoleucine metabolism: 26, 23
- Starch and sucrose metabolism: 26, 30
- Methionine and cysteine metabolism: 23, 25
- Folate metabolism: 23, 24
- Pentose phosphate pathway: 22, 24
- NAD metabolism: 21, 16
- Citric acid cycle: 20, 16
- Arginine and proline metabolism: 20, 28
- Pyrimidine synthesis: 19, 9
- Reactions with no subsystem: 19, 62
- Peptide metabolism: 18, 7
- Ubiquinone and other terpenoid-quinone biosynthesis: 18, 8
- Pyrimidine catabolism: 17, 11
- Pyruvate metabolism: 17, 23
- Glycine, serine, alanine, and threonine metabolism: 17, 26
- Terpenoid backbone biosynthesis: 17, 10
- Fatty acid oxidation: 14, 9
- Aminosugar metabolism: 14, 12
- Pentose and glucuronate interconversions: 12, 13
- Purine synthesis: 12, 13
- Histidine metabolism: 12, 13
- Fructose and mannose metabolism: 12, 17
- Phenylalanine metabolism: 11, 17
- CoA synthesis: 11, 9
- Purine catabolism: 11, 14
- Vitamin B2 metabolism: 11, 10
- Glutamate metabolism: 10, 15
- Tryptophan metabolism: 9, 12
- Vitamin B12 metabolism: 9, 2
- Alanine and aspartate metabolism: 9, 16
- Lysine metabolism: 9, 9
- Heme synthesis: 9, 9
- Butanoate metabolism: 8, 9
- Propanoate metabolism: 8, 13
- Urea cycle: 7, 25
- Glyoxylate and dicarboxylate metabolism: 7, 8
- Vitamin B6 metabolism: 5, 5
- Beta-alanine metabolism: 5, 4
- Tyrosine metabolism: 5, 10
- Sulfur metabolism: 5, 8
- Galactose metabolism: 5, 12
- Inositol phosphate metabolism: 5, 4
- Nucleotide salvage pathway: 4, 5
- Plant polysaccharide degradation: 4, 5
- Unassigned: 4, 7
- Biotin metabolism: 3, 2
- Cholesterol metabolism: 3, 1
- tRNA Charging: 3, 3
- ROS detoxification: 3, 5
- Benzoate degradation: 2, 2
- Aminobenzoate degradation: 2, 3
- Glutathione metabolism: 2, 7
- Others: 2, 2
- Nucleotide sugar metabolism: 2, 2
- Lipopolysaccharide biosynthesis: 2, 3
- Tetrahydrobiopterin metabolism: 2, 2
- Ascorbate and aldarate metabolism: 2, 1
- Thiamine metabolism: 2, 1
- Methane metabolism: 1, 1
- Miscellaneous: 1, 2
- Biosynthesis of siderophore group nonribosomal peptides: 1, 3
- Squalene and cholesterol synthesis: 1, 1
- Oxidative phosphorylation: 1, 1
- Lipoate metabolism: 1, 1